# Tryptophan metabolism - Caenorhabditis elegans (nematode)
KEGG pathway cel00380
Organism: Caenorhabditis elegans (nematode) (Eukaryotes > Animals > other Ecdysozoa > Nematodes)
Projected from a reference pathway through KEGG orthologs, so not all of it need apply to this organism.
Class: Metabolism > Amino acid metabolism

[Tryptophan metabolism, tryptophan => kynurenine => 2-aminomuconate (module M00038, complete in this genome)]
(1) L-Tryptophan => L-Formylkynurenine. L-Tryptophan + Oxygen <=> L-Formylkynurenine (R00678, EC 1.13.11.11). Catalysed by tryptophan 2,3-dioxygenase: tdo-2 (CELE_C28H8.11).
(2) L-Formylkynurenine => L-Kynurenine. L-Formylkynurenine + H2O <=> Formate + L-Kynurenine (R01959, EC 3.5.1.9). Catalysed by arylformamidase: afmd-1 (CELE_D2024.2).
(3) L-Kynurenine => 3-Hydroxy-L-kynurenine. L-Kynurenine + Oxygen + NADPH + H+ <=> 3-Hydroxy-L-kynurenine + NADP+ + H2O (R01960, EC 1.14.13.9). Catalysed by kynurenine 3-monooxygenase: kmo-1 (CELE_R07B7.5).
(4) 3-Hydroxy-L-kynurenine => 3-Hydroxyanthranilate. 3-Hydroxy-L-kynurenine + H2O <=> 3-Hydroxyanthranilate + L-Alanine (R02668, EC 3.7.1.3). Catalysed by kynureninase: kynu-1 (CELE_C15H9.7).
(5) 3-Hydroxyanthranilate => 2-Amino-3-carboxymuconate semialdehyde. 3-Hydroxyanthranilate + Oxygen <=> 2-Amino-3-carboxymuconate semialdehyde (R02665, EC 1.13.11.6). Catalysed by 3-hydroxyanthranilate 3,4-dioxygenase: haao-1 (CELE_K06A4.5).
(6) 2-Amino-3-carboxymuconate semialdehyde => 2-Aminomuconate semialdehyde. 2-Amino-3-carboxymuconate semialdehyde <=> 2-Aminomuconate semialdehyde + CO2 (R04323, EC 4.1.1.45). Catalysed by aminocarboxymuconate-semialdehyde decarboxylase: acsd-1 (CELE_Y71D11A.3).
(7) 2-Aminomuconate semialdehyde => 2-Aminomuconate. 2-Aminomuconate semialdehyde + NAD+ + H2O <=> 2-Aminomuconate + H+ + NADH (R03889, EC 1.2.1.32). Catalysed by aminomuconate-semialdehyde dehydrogenase: alh-10 (CELE_C54D1.4).

[Melatonin biosynthesis, animals, tryptophan => serotonin => melatonin (module M00037, partly present)]
(1) L-Tryptophan => 5-Hydroxy-L-tryptophan. Tetrahydrobiopterin + L-Tryptophan + Oxygen <=> 5-Hydroxy-L-tryptophan + Dihydrobiopterin + H2O (R01814, EC 1.14.16.4). Catalysed by tryptophan 5-monooxygenase: tph-1 (CELE_ZK1290.2).
(2) 5-Hydroxy-L-tryptophan => Serotonin. 5-Hydroxy-L-tryptophan <=> Serotonin + CO2 (R02701, EC 4.1.1.28). Catalysed by aromatic-L-amino-acid/L-tryptophan decarboxylase: basl-1 (CELE_C05D2.3), bas-1 (CELE_C05D2.4).
(3) Serotonin => N-Acetylserotonin. Reaction R02911. No gene is listed for this step.
(4) N-Acetylserotonin => Melatonin. Reaction R03130. No gene is listed for this step.

[Further reactions]
  L-Tryptophan => Tryptamine. L-Tryptophan <=> Tryptamine + CO2 (R00685, EC 4.1.1.105, 4.1.1.28). Catalysed by aromatic-L-amino-acid/L-tryptophan decarboxylase: basl-1, bas-1.
  3-Hydroxyanthranilate => Cinnavalininate. 2 3-Hydroxyanthranilate + 4 Oxygen <=> Cinnavalininate + 2 Superoxide + 2 Hydrogen peroxide + 2 H+ (R02670, EC 1.11.1.6). Catalysed by catalase: ctl-3 (CELE_Y54G11A.13), ctl-2 (CELE_Y54G11A.5), ctl-1 (CELE_Y54G11A.6).
  Indole-3-acetaldehyde => Indole-3-acetate. Indole-3-acetaldehyde + NAD+ + H2O <=> Indole-3-acetate + NADH + H+ (R02678, EC 1.2.1.3). Catalysed by aldehyde dehydrogenase (NAD+): alh-1 (CELE_F54D8.3), alh-2 (CELE_K04F1.15), alh-4 (CELE_T05H4.13), alh-5 (CELE_T08B1.3); aldehyde dehydrogenase family 9 member A1: alh-11 (CELE_F42G9.5), alh-12 (CELE_Y69F12A.2); aldehyde dehydrogenase family 7 member A1: alh-9 (CELE_F01F1.6).
  3-Indoleacetonitrile => Indole-3-acetate. 3-Indoleacetonitrile + 2 H2O <=> Indole-3-acetate + Ammonia (R03093, EC 3.5.5.1). Catalysed by nitrilase: nit-1 (CELE_ZK1058.6).
  L-Formylkynurenine => Formylanthranilate. L-Formylkynurenine + H2O <=> Formylanthranilate + L-Alanine (R03936, EC 3.7.1.3). Catalysed by kynureninase: kynu-1.
  Formylanthranilate => Anthranilate. Formylanthranilate + H2O <=> Formate + Anthranilate (R00988, EC 3.5.1.9). Catalysed by arylformamidase: afmd-1.
  L-Kynurenine => Anthranilate. L-Kynurenine + H2O <=> Anthranilate + L-Alanine (R00987, EC 3.7.1.3). Catalysed by kynureninase: kynu-1.
  L-Kynurenine => 4-(2-Aminophenyl)-2,4-dioxobutanoate. L-Kynurenine + 2-Oxoglutarate <=> 4-(2-Aminophenyl)-2,4-dioxobutanoate + L-Glutamate (R01956, EC 2.6.1.7). Catalysed by kynurenine---oxoglutarate transaminase / cysteine-S-conjugate beta-lyase / glutamine---phenylpyruvate transaminase: nkat-1 (CELE_F28H6.3), nkat-3 (CELE_R03A10.4).
  3-Hydroxy-L-kynurenine => 4-(2-Amino-3-hydroxyphenyl)-2,4-dioxobutanoate. 3-Hydroxy-L-kynurenine + 2-Oxoglutarate <=> 4-(2-Amino-3-hydroxyphenyl)-2,4-dioxobutanoate + L-Glutamate (R04171, EC 2.6.1.7). Catalysed by kynurenine---oxoglutarate transaminase / cysteine-S-conjugate beta-lyase / glutamine---phenylpyruvate transaminase: nkat-1, nkat-3.
  2-Oxoadipate => Glutaryl-CoA. 2-Oxoadipate + CoA + NAD+ <=> Glutaryl-CoA + CO2 + NADH + H+ (R01933, EC 1.2.1.-). Catalysed by dihydrolipoyl dehydrogenase: dld-1 (CELE_LLC1.3); 2-oxoglutarate dehydrogenase E2 component (dihydrolipoamide succinyltransferase): dlst-1 (CELE_W02F12.5); 2-oxoadipate dehydrogenase E1 component: ogdh-2 (CELE_ZK836.2).
  Glutaryl-CoA => Crotonoyl-CoA. Glutaryl-CoA + Electron-transferring flavoprotein <=> Crotonoyl-CoA + Reduced electron-transferring flavoprotein + CO2 (R02488, EC 1.3.8.6). Catalysed by glutaryl-CoA dehydrogenase: F54D5.7 (CELE_F54D5.7).
  Crotonoyl-CoA => (S)-3-Hydroxybutanoyl-CoA. (S)-3-Hydroxybutanoyl-CoA <=> Crotonoyl-CoA + H2O (R03026, EC 4.2.1.17). Catalysed by enoyl-CoA hydratase: ech-6 (CELE_T05G5.6), ech-7 (CELE_Y105E8A.4); enoyl-CoA hydratase / long-chain 3-hydroxyacyl-CoA dehydrogenase: ech-1.1 (CELE_C29F3.1), ech-1.2 (CELE_T08B2.7).
  (S)-3-Hydroxybutanoyl-CoA => Acetoacetyl-CoA. (S)-3-Hydroxybutanoyl-CoA + NAD+ <=> Acetoacetyl-CoA + NADH + H+ (R01975, EC 1.1.1.35). Catalysed by 3-hydroxyacyl-CoA dehydrogenase: B0272.3 (CELE_B0272.3), ech-8 (CELE_F01G10.2), ech-9 (CELE_F01G10.3), F54C8.1 (CELE_F54C8.1), hacd-1 (CELE_R09B5.6).
  Acetoacetyl-CoA => Acetyl-CoA. 2 Acetyl-CoA <=> CoA + Acetoacetyl-CoA (R00238, EC 2.3.1.9). Catalysed by acetyl-CoA C-acetyltransferase: T02G5.7 (CELE_T02G5.7), kat-1 (CELE_T02G5.8).
  5-Hydroxy-N-formylkynurenine => 5-Hydroxykynurenine. 5-Hydroxy-N-formylkynurenine + H2O <=> 5-Hydroxykynurenine + Formate (R04911, EC 3.5.1.9). Catalysed by arylformamidase: afmd-1.
  5-Hydroxykynurenine => 5-Hydroxykynurenamine. 5-Hydroxykynurenamine + CO2 <=> 5-Hydroxykynurenine (R04909, EC 4.1.1.28). Catalysed by aromatic-L-amino-acid/L-tryptophan decarboxylase: basl-1, bas-1.
  5-Hydroxyindoleacetaldehyde => 5-Hydroxyindoleacetate. 5-Hydroxyindoleacetaldehyde + NAD+ + H2O <=> 5-Hydroxyindoleacetate + H+ + NADH (R04903, EC 1.2.1.3). Catalysed by aldehyde dehydrogenase (NAD+): alh-1, alh-2, alh-4, alh-5; aldehyde dehydrogenase family 9 member A1: alh-11, alh-12; aldehyde dehydrogenase family 7 member A1: alh-9.
  5-Hydroxyindoleacetaldehyde => 5-Hydroxyindoleacetate. 5-Hydroxyindoleacetaldehyde + Oxygen + H2O <=> 5-Hydroxyindoleacetate + Hydrogen peroxide (R04904, EC 1.2.3.1). Catalysed by aldehyde oxidase: gad-3 (CELE_B0222.9).

[Modules complete in this genome]
  Tryptophan metabolism, tryptophan => kynurenine => 2-aminomuconate (M00038)
